One subsystem of EMBL GEMs Flavobacterium subsaxonicum WB 4 1 42 DSM 21790, a genome-scale metabolic model of Flavobacterium subsaxonicum WB 4 1 42 DSM 21790: 8 reactions and 4 genes.
The model file names no subsystems; reactions are grouped by the subsystem or pathway that their identifiers have in BiGG, VMH, KEGG or MetaCyc, so a group may be only a fragment of its pathway.

- (R)-2,3-Dihydroxy-3-methylpentanoate -> H2O + R 2 Oxo 3 methylpentanoate in the cytosol. Dihydroxy acid dehydratase  2 3 dihydroxy 3 methylpentanoate, no gene assigned.
- H2O + L-Isoleucine + NAD+ <-> H+ + NADH + Ammonium + R 2 Oxo 3 methylpentanoate in the cytosol. Isoleucine dehydrogenase (EC 1.4.1.20, 1.4.1.9), encoded by WP_026991674.1.
- L-Glutamine + 5-[(5-phospho-1-deoxyribulos-1-ylamino)methylideneamino]-1-(5-phosphoribosyl)imidazole-4-carboxamide -> 5-Amino-1-(5-Phospho-D-ribosyl)imidazole-4-carboxamide + D-erythro-1-(Imidazol-4-yl)glycerol 3-phosphate + L-Glutamate + 2 H+ in the cytosol. Imidazole glycerol 3 phosphate synthase (EC 2.4.2.-, 4.1.3.-, 4.3.2.), encoded by WP_026993237.1.
- CoA + NAD+ + S Methylmalonate semialdehyde -> CO2 + NADH + Propanoyl-CoA in the cytosol. Methylmalonate semialdehyde dehydrogenase  acylating, no gene assigned.
- O-Succinyl-L-homoserine + Methanethiol -> H+ + L-Methionine + Succinate in the cytosol. O succinylhomoserine lyase  methanethiol (EC 4.2.99.9), no gene assigned.
- Hydrogen peroxide + L-Methionine -> H2O + L Methionine S oxide in the cytosol. L methionine S oxide reductase  H2O2, encoded by WP_081663212.1.
- Reduced thioredoxin + L Methionine S oxide -> H2O + L-Methionine + Oxidized thioredoxin in the cytosol. L methionine S oxide reductase  trdrd (EC 1.8.4.13, 1.8.4.14), encoded by WP_081663212.1.
- L-Cysteine + H2O -> H+ + Hydrogen sulfide + Ammonium + Pyruvate in the cytosol. Tryptophanase  L cysteine (EC 4.4.1.1, 4.4.1.28, 4.4.1.8), encoded by WP_026989801.1.

Subsystem: Amino acids and related molecules